One subsystem of AGORA2 Bacteroides cellulosilyticus ERR2221108, a genome-scale metabolic model of Bacteroides cellulosilyticus ERR2221108, version 2.01: 3 reactions and 10 genes.

1. Acetyl Coenzyme A Carboxylase, EC 6.4.1.2
   Acetyl-CoA + ATP + Bicarbonate => ADP + H+ + Malonyl-CoA + phosphate  (cytosol)
   Genes: ERR2221108.contigs.RAST.CDS.584

2. Malonyl Coenzyme A-Acp Transacylase, EC 2.3.1.85
   acyl carrier protein + Malonyl-CoA <=> CoA + Malonyl-[acyl-carrier protein]  (cytosol)
   Genes: ERR2221108.contigs.RAST.CDS.1440

3. Acetyl Coenzyme A Acp Transacylase, EC 2.3.1.38
   acyl carrier protein + Acetyl-CoA <=> Acetyl-ACP + CoA  (cytosol)
   Genes: (ERR2221108.contigs.RAST.CDS.2763 or ERR2221108.contigs.RAST.CDS.1861 or ERR2221108.contigs.RAST.CDS.2765) and (ERR2221108.contigs.RAST.CDS.1137 or ERR2221108.contigs.RAST.CDS.3714 or ERR2221108.contigs.RAST.CDS.5611 or ERR2221108.contigs.RAST.CDS.5244 or ERR2221108.contigs.RAST.CDS.1148)

Genes: ERR2221108.contigs.RAST.CDS.584, ERR2221108.contigs.RAST.CDS.2763, ERR2221108.contigs.RAST.CDS.1861, ERR2221108.contigs.RAST.CDS.2765, ERR2221108.contigs.RAST.CDS.1137, ERR2221108.contigs.RAST.CDS.3714, ERR2221108.contigs.RAST.CDS.5611, ERR2221108.contigs.RAST.CDS.5244, ERR2221108.contigs.RAST.CDS.1148, ERR2221108.contigs.RAST.CDS.1440

Subsystem: Fatty acid oxidation